Pathway: Histidine metabolism - Legionella longbeachae
KEGG pathway llo00340
Organism: Legionella longbeachae (Prokaryotes > Bacteria > other Gammaproteobacteria > Legionella)
Genes are placed on KEGG's reference pathway by orthology. The organism may not use every step.
Class: Metabolism > Amino acid metabolism

[Histidine biosynthesis, PRPP => histidine (module M00026, complete in this genome)]
1. 5-Phospho-alpha-D-ribose 1-diphosphate <=> 1-(5-Phospho-D-ribosyl)-ATP. 1-(5-Phospho-D-ribosyl)-ATP + Diphosphate <=> ATP + 5-Phospho-alpha-D-ribose 1-diphosphate (R01071, EC 2.4.2.17). Catalysed by ATP phosphoribosyltransferase: hisG (LLO_1304).
2. 1-(5-Phospho-D-ribosyl)-ATP => Phosphoribosyl-AMP. 1-(5-Phospho-D-ribosyl)-ATP + H2O <=> Phosphoribosyl-AMP + Diphosphate (R04035, EC 3.6.1.31). Catalysed by phosphoribosyl-AMP cyclohydrolase / phosphoribosyl-ATP pyrophosphohydrolase: hisI (LLO_1297).
3. Phosphoribosyl-AMP => 5-(5-Phospho-D-ribosylaminoformimino)-1-(5-phosphoribosyl)-imidazole-4-carboxamide. Phosphoribosyl-AMP + H2O <=> 5-(5-Phospho-D-ribosylaminoformimino)-1-(5-phosphoribosyl)-imidazole-4-carboxamide (R04037, EC 3.5.4.19). Catalysed by phosphoribosyl-AMP cyclohydrolase / phosphoribosyl-ATP pyrophosphohydrolase: hisI.
4. 5-(5-Phospho-D-ribosylaminoformimino)-1-(5-phosphoribosyl)-imidazole-4-carboxamide <=> N-(5'-Phospho-D-1'-ribulosylformimino)-5-amino-1-(5''-phospho-D-ribosyl)-4-imidazolecarboxamide (R04640, EC 5.3.1.16). Catalysed by phosphoribosylformimino-5-aminoimidazole carboxamide ribotide isomerase: hisA (LLO_1299).
5. N-(5'-Phospho-D-1'-ribulosylformimino)-5-amino-1-(5''-phospho-D-ribosyl)-4-imidazolecarboxamide => D-erythro-1-(Imidazol-4-yl)glycerol 3-phosphate. N-(5'-Phospho-D-1'-ribulosylformimino)-5-amino-1-(5''-phospho-D-ribosyl)-4-imidazolecarboxamide + L-Glutamine <=> D-erythro-1-(Imidazol-4-yl)glycerol 3-phosphate + 1-(5'-Phosphoribosyl)-5-amino-4-imidazolecarboxamide + L-Glutamate (R04558, EC 4.3.2.10). Catalysed by imidazole glycerol-phosphate synthase subunit HisF: hisF (LLO_1298); imidazole glycerol-phosphate synthase subunit HisH: hisH (LLO_1300).
6. D-erythro-1-(Imidazol-4-yl)glycerol 3-phosphate => 3-(Imidazol-4-yl)-2-oxopropyl phosphate. D-erythro-1-(Imidazol-4-yl)glycerol 3-phosphate <=> 3-(Imidazol-4-yl)-2-oxopropyl phosphate + H2O (R03457, EC 4.2.1.19). Catalysed by imidazoleglycerol-phosphate dehydratase / histidinol-phosphatase: hisB (LLO_1301).
7. 3-(Imidazol-4-yl)-2-oxopropyl phosphate <=> L-Histidinol phosphate. L-Histidinol phosphate + 2-Oxoglutarate <=> 3-(Imidazol-4-yl)-2-oxopropyl phosphate + L-Glutamate (R03243, EC 2.6.1.9). Catalysed by histidinol-phosphate aminotransferase: hisC (LLO_1302), hisC-2 (LLO_1342).
8. L-Histidinol phosphate => L-Histidinol. L-Histidinol phosphate + H2O <=> L-Histidinol + Orthophosphate (R03013, EC 3.1.3.15). Catalysed by imidazoleglycerol-phosphate dehydratase / histidinol-phosphatase: hisB.
9. L-Histidinol => L-Histidinal. L-Histidinol + NAD+ <=> L-Histidinal + NADH + H+ (R03012, EC 1.1.1.23). Catalysed by histidinol dehydrogenase: hisD (LLO_1303).
10. L-Histidinal => L-Histidine. L-Histidinal + H2O + NAD+ <=> L-Histidine + NADH + H+ (R01163, EC 1.1.1.23). Catalysed by histidinol dehydrogenase: hisD.

[Histidine degradation, histidine => N-formiminoglutamate => glutamate (module M00045, complete in this genome)]
1. L-Histidine => Urocanate. L-Histidine <=> Urocanate + Ammonia (R01168, EC 4.3.1.3). Catalysed by histidine ammonia-lyase: hutH (LLO_1470).
2. Urocanate => 4-Imidazolone-5-propanoate. 4-Imidazolone-5-propanoate <=> Urocanate + H2O (R02914, EC 4.2.1.49). Catalysed by urocanate hydratase: hutU (LLO_1469).
3. 4-Imidazolone-5-propanoate => N-Formimino-L-glutamate. 4-Imidazolone-5-propanoate + H2O <=> N-Formimino-L-glutamate (R02288, EC 3.5.2.7). Catalysed by imidazolonepropionase: hutI (LLO_0815).
4. N-Formimino-L-glutamate => N-Formyl-L-glutamate. Reaction R02286. No gene is listed for this step.
5. N-Formyl-L-glutamate => L-Glutamate. Reaction R00525. No gene is listed for this step.
Alternative to steps 4-5: N-Formimino-L-glutamate => L-Glutamate. N-Formimino-L-glutamate + H2O <=> L-Glutamate + Formamide (R02285, EC 3.5.3.8). Catalysed by formiminoglutamase: hutG (LLO_0813).

[Further reactions]
L-Glutamate + L-Cysteine => gamma-L-Glutamyl-L-cysteine. ATP + L-Glutamate + L-Cysteine <=> ADP + Orthophosphate + gamma-L-Glutamyl-L-cysteine (R00894, EC 6.3.2.2). Catalysed by glutamate---cysteine ligase: gshA (LLO_1050).
Imidazole-4-acetaldehyde => Imidazole-4-acetate. Imidazole-4-acetaldehyde + NAD+ + H2O <=> Imidazole-4-acetate + NADH + H+ (R04065, EC 1.2.1.3). Catalysed by aldehyde dehydrogenase (NAD+): ywdH (LLO_2488).

[Modules complete in this genome]
Histidine biosynthesis, PRPP => histidine (M00026)
Histidine degradation, histidine => N-formiminoglutamate => glutamate (M00045)
